Organism: Chara braunii
Source: MapMan bin assignment (PLAZA 5.0)

Component cpTatC (1):
CBR_g19219

Component Tha4 (1):
CBR_g20020

Component HCF106 (1):
CBR_g49097

MapMan bin: Protein translocation > chloroplast > thylakoid membrane Tat translocation system
Identifier: 23.1.6
Parent bin: Protein translocation > chloroplast
Child terms with annotated genes: Protein translocation > chloroplast > thylakoid membrane Tat translocation system > component cpTatC (1); Protein translocation > chloroplast > thylakoid membrane Tat translocation system > component Tha4 (1); Protein translocation > chloroplast > thylakoid membrane Tat translocation system > component HCF106 (1)
